Clusters of the STRING functional association network
Organism: Oryza barthii

Mixed, incl. Maltose excess protein 1, and Rhamnogalacturonate lyase: A0A0D3FID7, A0A0D3FJ69, A0A0D3FZT1, A0A0D3G3B8, A0A0D3G7J1, A0A0D3GC21, A0A0D3H319, A0A0D3H360, A0A0D3H6S9, A0A0D3HHV1, A0A0D3HLW1, A0A0D3HTI6
Mixed, incl. Maltose excess protein 1, and Rhamnogalacturonate lyase: A0A0D3FZT1, A0A0D3G7J1, A0A0D3GC21, A0A0D3H360, A0A0D3HHV1
Mixed, incl. Ferritin-like domain, and Maltose excess protein 1: A0A0D3FID7, A0A0D3FJ69, A0A0D3H319, A0A0D3HLW1, A0A0D3HTI6
Mixed, incl. BRO1 domain-containing protein BROX, and Tim23-like: A0A0D3EMJ6, A0A0D3ES80, A0A0D3F919, A0A0D3FCD1, A0A0D3FCE2, A0A0D3FHJ2, A0A0D3FN36, A0A0D3FWT4, A0A0D3FY60, A0A0D3H3H8
Mixed, incl. BRO1 domain-containing protein BROX, and Bet v I type allergen: A0A0D3ES80, A0A0D3FCD1, A0A0D3FHJ2, A0A0D3FWT4, A0A0D3H3H8
Mixed, incl. BRO1 domain-containing protein BROX, and Tim23-like: A0A0D3EMJ6, A0A0D3F919, A0A0D3FCE2, A0A0D3FN36, A0A0D3FY60
Terpene synthase, N-terminal domain superfamily, and Protein of unknown function DUF1191: A0A076KZH5, A0A0D3ENC3, A0A0D3EZZ2, A0A0D3FBW1, A0A0D3FD40, A0A0D3FE44, A0A0D3FIQ8, A0A0D3FIR0, A0A0D3FK28, A0A0D3FRW0, A0A0D3FS87, A0A0D3FUB5, A0A0D3FUB9, A0A0D3FUC3, A0A0D3FUD1, A0A0D3FUD5, A0A0D3FUD6, A0A0D3FZB5, A0A0D3G0G7, A0A0D3G585, A0A0D3G5U1, A0A0D3GAN8, A0A0D3GB28, A0A0D3GWQ4, A0A0D3GWQ8, A0A0D3HER3, A0A0D3HF06
Mixed, incl. Sesquiterpenoid and triterpenoid biosynthesis, and Protein of unknown function DUF1191: A0A0D3ENC3, A0A0D3FBW1, A0A0D3FD40, A0A0D3FE44, A0A0D3FIQ8, A0A0D3FS87, A0A0D3FUB9, A0A0D3FUD1, A0A0D3FUD5, A0A0D3FZB5, A0A0D3G0G7, A0A0D3G5U1, A0A0D3GAN8, A0A0D3GB28, A0A0D3HER3
Mixed, incl. Protein of unknown function DUF1191, and Protein of unknown function DUF1635: A0A0D3FD40, A0A0D3FE44, A0A0D3FS87, A0A0D3FUD1, A0A0D3FZB5, A0A0D3GB28
Mixed, incl. Protein of unknown function DUF2921, and Terpene cyclases, class 1, plant: A0A0D3FBW1, A0A0D3FUB9, A0A0D3G0G7, A0A0D3G5U1, A0A0D3GAN8, A0A0D3HER3
Terpene synthase, N-terminal domain superfamily: A0A076KZH5, A0A0D3EZZ2, A0A0D3FIR0, A0A0D3FK28, A0A0D3FRW0, A0A0D3FUC3, A0A0D3FUD6, A0A0D3GWQ4, A0A0D3GWQ8, A0A0D3HF06
Monoterpenoid biosynthesis, and Terpene synthase, N-terminal domain: A0A0D3FK28, A0A0D3FRW0, A0A0D3FUD6, A0A0D3GWQ4, A0A0D3HF06
Mixed, incl. Regulation of cellular defense response, and Golgin subfamily A member 5: A0A0D3EM79, A0A0D3ETZ0, A0A0D3FRP8, A0A0D3FSP5, A0A0D3G113, A0A0D3G4N1, A0A0D3G9U4, A0A0D3GIQ0, A0A0D3GV58, A0A0D3H8J0, A0A0D3HFF3
Mixed, incl. Regulation of cellular defense response, and BURP domain-containing protein: A0A0D3FRP8, A0A0D3G4N1, A0A0D3G9U4, A0A0D3GV58, A0A0D3H8J0, A0A0D3HFF3
Mixed, incl. Response to photooxidative stress, and Anaerobic respiration: A0A0D3EIY8, A0A0D3EJQ9, A0A0D3EN27, A0A0D3EN97, A0A0D3F2Q9, A0A0D3F2T1, A0A0D3F317, A0A0D3FKU1, A0A0D3FS94, A0A0D3FSA2, A0A0D3FSC5, A0A0D3FSF5, A0A0D3FUD4, A0A0D3FV01, A0A0D3G720, A0A0D3GHK4, A0A0D3GHY4, A0A0D3GLB4, A0A0D3GLF6, A0A0D3GQ12, A0A0D3GXH9, A0A0D3H0F1, A0A0D3H6P3, A0A0D3H7G8, A0A0D3HAS0, A0A0D3HAS1, A0A0D3HB40, A0A0D3HI94, A0A0D3HNA8, A0A0D3HNZ6, A0A0D3HRF6, A0A0D3HW14
Mixed, incl. Golgin subfamily A member 5, and Regulation of cellular defense response: A0A0D3EM79, A0A0D3ETZ0, A0A0D3FSP5, A0A0D3G113, A0A0D3GIQ0
Mostly uncharacterized, incl. Transcription factor FAMA/SPEECHLESS/MUTE, and Proline-rich nuclear receptor coactivator motif: A0A0D3ER53, A0A0D3EU84, A0A0D3EVY7, A0A0D3F386, A0A0D3F9E3, A0A0D3F9S2, A0A0D3FE28, A0A0D3FED4, A0A0D3FEK8, A0A0D3FIR3, A0A0D3FLQ0, A0A0D3FUB6, A0A0D3FUS5, A0A0D3FWC3, A0A0D3G497, A0A0D3GBS3, A0A0D3GDR5, A0A0D3GHB6, A0A0D3GKE7, A0A0D3GTU1, A0A0D3HDU4, A0A0D3HV61, A0A0D3HW68
Mostly uncharacterized, incl. Proline-rich nuclear receptor coactivator motif, and BAG family molecular chaperone regulator 5/6/7/8: A0A0D3EU84, A0A0D3F9E3, A0A0D3F9S2, A0A0D3FED4, A0A0D3FEK8, A0A0D3FIR3, A0A0D3FUB6, A0A0D3FWC3, A0A0D3G497, A0A0D3GTU1, A0A0D3HDU4, A0A0D3HW68
Mixed, incl. Proline-rich nuclear receptor coactivator motif, and Response to herbivore: A0A0D3FEK8, A0A0D3FIR3, A0A0D3G497, A0A0D3GTU1, A0A0D3HDU4
Response to photooxidative stress, and Non-membrane spanning protein tyrosine kinase activity: A0A0D3EN97, A0A0D3F2T1, A0A0D3FSC5, A0A0D3FSF5, A0A0D3GHK4, A0A0D3GLB4, A0A0D3GQ12, A0A0D3GXH9, A0A0D3H0F1, A0A0D3HAS0, A0A0D3HAS1, A0A0D3HNZ6, A0A0D3HW14
Mixed, incl. Proline-rich nuclear receptor coactivator motif, and Respiratory chain complex III assembly: A0A0D3FE28, A0A0D3FLQ0, A0A0D3GBS3, A0A0D3GDR5, A0A0D3GKE7
Non-membrane spanning protein tyrosine kinase activity, and Response to photooxidative stress: A0A0D3EN97, A0A0D3F2T1, A0A0D3FSF5, A0A0D3GQ12, A0A0D3HAS0, A0A0D3HAS1, A0A0D3HNZ6
Mixed, incl. Non-specific lipid-transfer protein-like, and S-adenosyl-L-methionine transport: A0A0D3ELU3, A0A0D3EV43, A0A0D3EV44, A0A0D3FFE5, A0A0D3FFE8, A0A0D3FIX2, A0A0D3FQN1, A0A0D3FUU6, A0A0D3H075, A0A0D3H8D2, A0A0D3H9G4, A0A0D3HB63, A0A0D3HUE8
Mixed, incl. Protein of unknown function DUF1262, and Non-specific lipid-transfer protein-like: A0A0D3EV44, A0A0D3FQN1, A0A0D3FUU6, A0A0D3H075, A0A0D3H9G4, A0A0D3HB63
Mixed, incl. Non-specific lipid-transfer protein-like, and S-adenosyl-L-methionine transport: A0A0D3ELU3, A0A0D3EV43, A0A0D3FFE8, A0A0D3FIX2, A0A0D3H8D2, A0A0D3HUE8
Mixed, incl. Ferritin-like domain, and Chaperonin-like RbcX: A0A0D3FVG1, A0A0D3FY35, A0A0D3GZ36, A0A0D3H0E5, A0A0D3H0J8
Mixed, incl. Casparian strip membrane protein/CASP-like protein, and Pepsin-like domain: A0A0D3EJR9, A0A0D3F4V1, A0A0D3F6U6, A0A0D3FAE4, A0A0D3FAJ1, A0A0D3FGY7, A0A0D3FWN0, A0A0D3H5D3
Mixed, incl. FLC EXPRESSOR/FLX-like, and NAD catabolic process: A0A0D3F1E3, A0A0D3FQN8, A0A0D3FSS0, A0A0D3FZ29, A0A0D3GRF8, A0A0D3GSI6, A0A0D3GT20, A0A0D3GWS5, A0A0D3GZK9, A0A0D3GZQ0, A0A0D3H0H2, A0A0D3H4Z6, A0A0D3HT64, A0A0D3HUC2, A0A0D3HWC1
Mixed, incl. FLC EXPRESSOR/FLX-like, and FCS-Like Zinc finger 12/13/14: A0A0D3F1E3, A0A0D3FQN8, A0A0D3GRF8, A0A0D3GT20, A0A0D3GWS5, A0A0D3GZQ0, A0A0D3H0H2, A0A0D3H4Z6, A0A0D3HT64, A0A0D3HUC2
FLC EXPRESSOR/FLX-like, and SAM domain (Sterile alpha motif): A0A0D3FQN8, A0A0D3GRF8, A0A0D3GZQ0, A0A0D3H4Z6, A0A0D3HT64
Mixed, incl. Plant specific eukaryotic initiation factor 4B, and Protein BREVIS RADIX-like: A0A0D3EIU7, A0A0D3F749, A0A0D3FA03, A0A0D3FDK8, A0A0D3FJ74, A0A0D3FX38, A0A0D3G7J0, A0A0D3GE57, A0A0D3GIN3, A0A0D3GN12, A0A0D3GT51, A0A0D3GVT6, A0A0D3H150, A0A0D3H1T1, A0A0D3H7F8, A0A0D3HIN1, A0A0D3HWI8
Mixed, incl. Plant specific eukaryotic initiation factor 4B, and Protein BREVIS RADIX-like: A0A0D3EIU7, A0A0D3F749, A0A0D3FA03, A0A0D3FDK8, A0A0D3FJ74, A0A0D3FX38, A0A0D3GE57, A0A0D3GN12, A0A0D3GVT6, A0A0D3H150, A0A0D3H7F8, A0A0D3HWI8
Mixed, incl. Protein BREVIS RADIX-like, and Plant pleckstrin homology-like region: A0A0D3FDK8, A0A0D3FJ74, A0A0D3GN12, A0A0D3H150, A0A0D3H7F8, A0A0D3HWI8
Mixed, incl. Plant specific eukaryotic initiation factor 4B, and Basic leucine zipper 8/43: A0A0D3EIU7, A0A0D3F749, A0A0D3FA03, A0A0D3FX38, A0A0D3GE57, A0A0D3GVT6
Mixed, incl. Pentatricopeptide repeat-containing protein PPR5-like, and DYW domain: A0A0D3G7J0, A0A0D3GIN3, A0A0D3GT51, A0A0D3H1T1, A0A0D3HIN1
Mixed, incl. Secretory peroxidase, and Periplasmic binding protein: A0A0D3EMT5, A0A0D3EMT7, A0A0D3F433, A0A0D3FAY7, A0A0D3FUD9, A0A0D3FZI4, A0A0D3G9F9, A0A0D3GU92, A0A0D3H749, A0A0D3H9L9, A0A0D3H9M6
Periplasmic binding protein, and Small auxin-up RNA: A0A0D3EMT5, A0A0D3FAY7, A0A0D3FUD9, A0A0D3H749, A0A0D3H9M6
Mostly uncharacterized, incl. Barwin domain, and Coenzyme A catabolic process: A0A0D3ELZ1, A0A0D3EMP9, A0A0D3EV93, A0A0D3EW59, A0A0D3EXE9, A0A0D3EZA0, A0A0D3F5V9, A0A0D3FDJ7, A0A0D3FDQ3, A0A0D3FHC1, A0A0D3FJQ4, A0A0D3FM51, A0A0D3FMR9, A0A0D3FQF9, A0A0D3FY04, A0A0D3FYW4, A0A0D3FZW1, A0A0D3G2G4, A0A0D3G303, A0A0D3G6C9, A0A0D3G6N7, A0A0D3G6S0, A0A0D3G9M0, A0A0D3GC18, A0A0D3GD17, A0A0D3GEB5, A0A0D3GKJ2, A0A0D3GVM9, A0A0D3H081, A0A0D3H087, A0A0D3H204, A0A0D3H6A8, A0A0D3HC10, A0A0D3HDU3, A0A0D3HE45, A0A0D3HIZ6, A0A0D3HJ02, A0A0D3HJS1, A0A0D3HNJ8, A0A0D3HNJ9, A0A0D3HNK2, A0A0D3HNK7, A0A0D3HNK8, A0A0D3HVV2
Mostly uncharacterized, incl. Barwin domain, and Protein of unknown function DUF4079: A0A0D3ELZ1, A0A0D3EMP9, A0A0D3EV93, A0A0D3EW59, A0A0D3EZA0, A0A0D3F5V9, A0A0D3FDJ7, A0A0D3FJQ4, A0A0D3FMR9, A0A0D3FQF9, A0A0D3FY04, A0A0D3FYW4, A0A0D3FZW1, A0A0D3G303, A0A0D3G6C9, A0A0D3G6S0, A0A0D3GEB5, A0A0D3GKJ2, A0A0D3GVM9, A0A0D3H081, A0A0D3H087, A0A0D3H204, A0A0D3H6A8, A0A0D3HC10, A0A0D3HNJ8, A0A0D3HNJ9, A0A0D3HNK2, A0A0D3HNK7, A0A0D3HVV2
Mostly uncharacterized, incl. Barwin domain, and Protein of unknown function DUF4079: A0A0D3ELZ1, A0A0D3EMP9, A0A0D3EV93, A0A0D3EW59, A0A0D3EZA0, A0A0D3FDJ7, A0A0D3FJQ4, A0A0D3FMR9, A0A0D3FY04, A0A0D3FYW4, A0A0D3FZW1, A0A0D3G303, A0A0D3G6C9, A0A0D3G6S0, A0A0D3H081, A0A0D3H204, A0A0D3H6A8, A0A0D3HC10, A0A0D3HNJ8, A0A0D3HNJ9, A0A0D3HNK2, A0A0D3HVV2
